# C5-Branched dibasic acid metabolism - Acinetobacter zhairuonensis
KEGG pathway azu00660
Organism: Acinetobacter zhairuonensis (Prokaryotes > Bacteria > other Gammaproteobacteria > Acinetobacter)
Projected from a reference pathway through KEGG orthologs, so not all of it need apply to this organism.
Only part of this genome's gene assignments is listed here.
Class: Metabolism > Carbohydrate metabolism

Reactions
  (R)-2-Methylmalate <=> 2-Methylmaleate. (R)-2-Methylmalate <=> 2-Methylmaleate + H2O (R03896, EC 4.2.1.35). Catalysed by 3-isopropylmalate/(R)-2-methylmalate dehydratase small subunit: leuD (ACJQW4_03095).
  2-Methylmaleate <=> D-erythro-3-Methylmalate. 2-Methylmaleate + H2O <=> D-erythro-3-Methylmalate (R03898, EC 4.2.1.35). Catalysed by 3-isopropylmalate/(R)-2-methylmalate dehydratase small subunit: leuD.
  D-erythro-3-Methylmalate <=> 2-Oxobutanoate. 2-Oxobutanoate + CO2 + NADH + H+ <=> D-erythro-3-Methylmalate + NAD+ (R00994, EC 1.1.1.85). Catalysed by 3-isopropylmalate dehydrogenase: leuB (ACJQW4_03085).
  Pyruvate => (S)-2-Acetolactate. (S)-2-Acetolactate + CO2 <=> 2 Pyruvate (R00226, EC 2.2.1.6). Catalysed by acetolactate synthase I/III small subunit: ilvN (ACJQW4_07530).
  Itaconate <=> Itaconyl-CoA. ATP + Itaconate + CoA <=> ADP + Orthophosphate + Itaconyl-CoA (R02404, EC 6.2.1.5). Catalysed by succinyl-CoA synthetase alpha subunit: sucD (ACJQW4_00785); succinyl-CoA synthetase beta subunit: sucC (ACJQW4_00790).
